Organism: Punica granatum
Source: MapMan bin assignment (PLAZA 5.0)

Genes assigned to this bin (5):
PGR062G0002, PGR083G2349, PGR044G1121, PGR119G1595, PGR044G1167

MapMan bin: Cell wall organisation > hemicellulose > xyloglucan > biosynthesis > 1,6-alpha-xylosyltransferase (XXT)
Identifier: 21.2.1.1.2
Parent bin: Cell wall organisation > hemicellulose > xyloglucan > biosynthesis
